A KEGG organism pathway
Organism: Piezobacter thermophilus JCM 14636 (Prokaryotes > Bacteria > Alphaproteobacteria > Rhodobacterales)
Genes are placed on KEGG's reference pathway by orthology. The organism may not use every step.
Only part of this genome's gene assignments is listed here.

Reactions:
  Acetyl-[acyl-carrier protein] + Malonyl-[acyl-carrier protein] => Acetoacetyl-[acp]. Acetyl-[acyl-carrier protein] + Malonyl-[acyl-carrier protein] <=> Acetoacetyl-[acp] + CO2 + Acyl-carrier protein (R04355, EC 2.3.1.179, 2.3.1.41). Catalysed by 3-oxoacyl-[acyl-carrier-protein] synthase I: fabB (JCM14636_26430); 3-oxoacyl-[acyl-carrier-protein] synthase II: fabF (JCM14636_22790).
  (3R)-3-Hydroxybutanoyl-[acyl-carrier protein] <=> But-2-enoyl-[acyl-carrier protein]. (3R)-3-Hydroxybutanoyl-[acyl-carrier protein] <=> But-2-enoyl-[acyl-carrier protein] + H2O (R04428, EC 4.2.1.59). Catalysed by 3-hydroxyacyl-[acyl-carrier protein] dehydratase / trans-2-decenoyl-[acyl-carrier protein] isomerase: fabA (JCM14636_26420).
  Butyryl-[acp] + Malonyl-[acyl-carrier protein] => 3-Oxohexanoyl-[acp]. Butyryl-[acp] + Malonyl-[acyl-carrier protein] <=> 3-Oxohexanoyl-[acp] + CO2 + Acyl-carrier protein (R04952, EC 2.3.1.179, 2.3.1.41). Catalysed by 3-oxoacyl-[acyl-carrier-protein] synthase I: fabB; 3-oxoacyl-[acyl-carrier-protein] synthase II: fabF.
  (3R)-3-Hydroxyhexanoyl-[acyl-carrier protein] <=> trans-Hex-2-enoyl-[acp]. (3R)-3-Hydroxyhexanoyl-[acyl-carrier protein] <=> trans-Hex-2-enoyl-[acp] + H2O (R04954, EC 4.2.1.59). Catalysed by 3-hydroxyacyl-[acyl-carrier protein] dehydratase / trans-2-decenoyl-[acyl-carrier protein] isomerase: fabA.
  Hexanoyl-[acp] + Malonyl-[acyl-carrier protein] => 3-Oxooctanoyl-[acp]. Hexanoyl-[acp] + Malonyl-[acyl-carrier protein] <=> 3-Oxooctanoyl-[acp] + CO2 + Acyl-carrier protein (R04957, EC 2.3.1.179, 2.3.1.41). Catalysed by 3-oxoacyl-[acyl-carrier-protein] synthase I: fabB; 3-oxoacyl-[acyl-carrier-protein] synthase II: fabF.
  (3R)-3-Hydroxyoctanoyl-[acyl-carrier protein] <=> trans-Oct-2-enoyl-[acp]. (3R)-3-Hydroxyoctanoyl-[acyl-carrier protein] <=> trans-Oct-2-enoyl-[acp] + H2O (R04537, EC 4.2.1.59). Catalysed by 3-hydroxyacyl-[acyl-carrier protein] dehydratase / trans-2-decenoyl-[acyl-carrier protein] isomerase: fabA.
  Octanoyl-[acp] + Malonyl-[acyl-carrier protein] => 3-Oxodecanoyl-[acp]. Octanoyl-[acp] + Malonyl-[acyl-carrier protein] <=> 3-Oxodecanoyl-[acp] + CO2 + Acyl-carrier protein (R04960, EC 2.3.1.179, 2.3.1.41). Catalysed by 3-oxoacyl-[acyl-carrier-protein] synthase I: fabB; 3-oxoacyl-[acyl-carrier-protein] synthase II: fabF.
  (3R)-3-Hydroxydecanoyl-[acyl-carrier protein] <=> trans-Dec-2-enoyl-[acp]. (3R)-3-Hydroxydecanoyl-[acyl-carrier protein] <=> trans-Dec-2-enoyl-[acp] + H2O (R04535, EC 4.2.1.59). Catalysed by 3-hydroxyacyl-[acyl-carrier protein] dehydratase / trans-2-decenoyl-[acyl-carrier protein] isomerase: fabA.
  Decanoyl-[acp] + Malonyl-[acyl-carrier protein] => 3-Oxododecanoyl-[acp]. Decanoyl-[acp] + Malonyl-[acyl-carrier protein] <=> 3-Oxododecanoyl-[acp] + CO2 + Acyl-carrier protein (R04963, EC 2.3.1.179, 2.3.1.41). Catalysed by 3-oxoacyl-[acyl-carrier-protein] synthase I: fabB; 3-oxoacyl-[acyl-carrier-protein] synthase II: fabF.
  (3R)-3-Hydroxydodecanoyl-[acyl-carrier protein] <=> trans-Dodec-2-enoyl-[acp]. (3R)-3-Hydroxydodecanoyl-[acyl-carrier protein] <=> trans-Dodec-2-enoyl-[acp] + H2O (R04965, EC 4.2.1.59). Catalysed by 3-hydroxyacyl-[acyl-carrier protein] dehydratase / trans-2-decenoyl-[acyl-carrier protein] isomerase: fabA.
  Dodecanoyl-[acyl-carrier protein] + Malonyl-[acyl-carrier protein] => 3-Oxotetradecanoyl-[acp]. Dodecanoyl-[acyl-carrier protein] + Malonyl-[acyl-carrier protein] <=> 3-Oxotetradecanoyl-[acp] + CO2 + Acyl-carrier protein (R04726, EC 2.3.1.179, 2.3.1.41). Catalysed by 3-oxoacyl-[acyl-carrier-protein] synthase I: fabB; 3-oxoacyl-[acyl-carrier-protein] synthase II: fabF.
  (3R)-3-Hydroxytetradecanoyl-[acyl-carrier protein] <=> trans-Tetradec-2-enoyl-[acp]. (3R)-3-Hydroxytetradecanoyl-[acyl-carrier protein] <=> trans-Tetradec-2-enoyl-[acp] + H2O (R04568, EC 4.2.1.59). Catalysed by 3-hydroxyacyl-[acyl-carrier protein] dehydratase / trans-2-decenoyl-[acyl-carrier protein] isomerase: fabA.
  Tetradecanoyl-[acp] + Malonyl-[acyl-carrier protein] => 3-Oxohexadecanoyl-[acp]. Tetradecanoyl-[acp] + Malonyl-[acyl-carrier protein] <=> 3-Oxohexadecanoyl-[acp] + CO2 + Acyl-carrier protein (R04968, EC 2.3.1.179, 2.3.1.41). Catalysed by 3-oxoacyl-[acyl-carrier-protein] synthase I: fabB; 3-oxoacyl-[acyl-carrier-protein] synthase II: fabF.
  (3R)-3-Hydroxypalmitoyl-[acyl-carrier protein] <=> trans-Hexadec-2-enoyl-[acp]. (3R)-3-Hydroxypalmitoyl-[acyl-carrier protein] <=> trans-Hexadec-2-enoyl-[acp] + H2O (R04544, EC 4.2.1.59). Catalysed by 3-hydroxyacyl-[acyl-carrier protein] dehydratase / trans-2-decenoyl-[acyl-carrier protein] isomerase: fabA.
  Acyl-[acyl-carrier protein] + Malonyl-[acyl-carrier protein] => 3-Oxoacyl-[acyl-carrier protein]. Acyl-[acyl-carrier protein] + Malonyl-[acyl-carrier protein] <=> 3-Oxoacyl-[acyl-carrier protein] + CO2 + Acyl-carrier protein (R02768, EC 2.3.1.179, 2.3.1.41). Catalysed by 3-oxoacyl-[acyl-carrier-protein] synthase I: fabB; 3-oxoacyl-[acyl-carrier-protein] synthase II: fabF.
  (3R)-3-Hydroxyacyl-[acyl-carrier protein] <=> trans-2,3-Dehydroacyl-[acyl-carrier protein]. (3R)-3-Hydroxyacyl-[acyl-carrier protein] <=> trans-2,3-Dehydroacyl-[acyl-carrier protein] + H2O (R10208, EC 4.2.1.59). Catalysed by 3-hydroxyacyl-[acyl-carrier protein] dehydratase / trans-2-decenoyl-[acyl-carrier protein] isomerase: fabA.
  Hexadecanoyl-[acp] + Malonyl-[acyl-carrier protein] => 3-Oxostearoyl-[acp]. Hexadecanoyl-[acp] + Malonyl-[acyl-carrier protein] <=> 3-Oxostearoyl-[acp] + Acyl-carrier protein + CO2 (R07762, EC 2.3.1.179, 2.3.1.41). Catalysed by 3-oxoacyl-[acyl-carrier-protein] synthase I: fabB; 3-oxoacyl-[acyl-carrier-protein] synthase II: fabF.
  trans-Dec-2-enoyl-[acp] <=> cis-Dec-3-enoyl-[acp] (R07639, EC 5.3.3.14). Catalysed by 3-hydroxyacyl-[acyl-carrier protein] dehydratase / trans-2-decenoyl-[acyl-carrier protein] isomerase: fabA.

This pathway is Fatty acid biosynthesis - Piezobacter thermophilus JCM 14636.
KEGG pathway pthr00061
Class: Metabolism > Lipid metabolism
